# Protein homeostasis > ubiquitin-proteasome system > ubiquitin-fold protein deconjugation > UFM deconjugation

Organism: Medicago truncatula
Source: MapMan bin assignment (PLAZA 5.0)

Protein homeostasis > ubiquitin-proteasome system > ubiquitin-fold protein deconjugation > UFM deconjugation > UFM1-specific protease (1):
Medtr3g075250

Identifier: 19.2.3.4
Parent bin: Protein homeostasis > ubiquitin-proteasome system > ubiquitin-fold protein deconjugation
Child terms with annotated genes: Protein homeostasis > ubiquitin-proteasome system > ubiquitin-fold protein deconjugation > UFM deconjugation > UFM1-specific protease (1)
